A KEGG organism pathway
Organism: Sphingosinicella sp. BN140058 (Prokaryotes > Bacteria > Alphaproteobacteria > Sphingosinicella)
Derived from the reference map by orthology, which does not show that the pathway is active here.
Only part of this genome's gene assignments is listed here.

Reaction sequence 1:
1) Sulfate <=> Adenylyl sulfate. ATP + Sulfate <=> Diphosphate + Adenylyl sulfate (R00529, EC 2.7.7.4). Catalysed by bifunctional enzyme CysN/CysC: cysC (ETR14_09775), cysN (ETR14_17095); sulfate adenylyltransferase subunit 1: cysN (ETR14_12710); sulfate adenylyltransferase subunit 2: cysD (ETR14_09780), cysD (ETR14_12705), cysD (ETR14_17100).
2) Adenylyl sulfate => 3'-Phosphoadenylyl sulfate. ATP + Adenylyl sulfate <=> ADP + 3'-Phosphoadenylyl sulfate (R00509, EC 2.7.1.25). Catalysed by bifunctional enzyme CysN/CysC: cysC, cysN.
3) 3'-Phosphoadenylyl sulfate => Sulfite. Thioredoxin + 3'-Phosphoadenylyl sulfate <=> Thioredoxin disulfide + Sulfite + Adenosine 3',5'-bisphosphate (R02021, EC 1.8.4.8). Catalysed by phosphoadenosine phosphosulfate reductase: ETR14_12695.
4) Sulfite <=> Hydrogen sulfide. Hydrogen sulfide + 3 NADP+ + 3 H2O <=> Sulfite + 3 NADPH + 3 H+ (R00858, EC 1.8.1.2). Catalysed by sulfite reductase (NADPH) flavoprotein alpha-component: ETR14_12715; sulfite reductase (NADPH) hemoprotein beta-component: cysI (ETR14_12720).

Reaction sequence 2:
1) L-Serine => O-Acetyl-L-serine. L-Serine + Acetyl-CoA <=> O-Acetyl-L-serine + CoA (R00586, EC 2.3.1.30). Catalysed by serine O-acetyltransferase: ETR14_03190, ETR14_03855, ETR14_13980.
2) O-Acetyl-L-serine + Hydrogen sulfide => L-Cysteine. O-Acetyl-L-serine + Hydrogen sulfide <=> L-Cysteine + Acetate (R00897, EC 2.5.1.47). Catalysed by cysteine synthase: cysK (ETR14_03865), cysK (ETR14_21500).

Reaction sequence 3 (genes listed for only part of it):
1) S,S-Dimethyl-beta-propiothetin => 3-(Methylthio)propanoate. Reaction R10333.
2) 3-(Methylthio)propanoate => 3-(Methylthio)propanoyl-CoA. ATP + 3-(Methylthio)propanoate + CoA <=> AMP + Diphosphate + 3-(Methylthio)propanoyl-CoA (R10820, EC 6.2.1.44). Catalysed by 3-(methylthio)propionyl---CoA ligase: ETR14_21700.
3) 3-(Methylthio)propanoyl-CoA => 3-(Methylthio)acryloyl-CoA. 3-(Methylthio)propanoyl-CoA + Acceptor <=> 3-(Methylthio)acryloyl-CoA + Reduced acceptor (R11130, EC 1.3.99.41). Catalysed by 3-(methylsulfanyl)propanoyl-CoA dehydrogenase: ETR14_05720, ETR14_16720, ETR14_23180.
4) 3-(Methylthio)acryloyl-CoA => Methanethiol + Acetaldehyde. Reaction R10936.

Further reactions:
* 3'-Phosphoadenylyl sulfate => Adenylyl sulfate. 3'-Phosphoadenylyl sulfate + H2O <=> Adenylyl sulfate + Orthophosphate (R00508, EC 3.1.3.7). Catalysed by 3'(2'), 5'-bisphosphate nucleotidase: ETR14_17090, cysQ (ETR14_21445).
* O-Succinyl-L-homoserine + Hydrogen sulfide => Succinate + L-Homocysteine. O-Succinyl-L-homoserine + Hydrogen sulfide <=> L-Homocysteine + Succinate (R01288, EC 2.5.1.48). Catalysed by cystathionine gamma-synthase: ETR14_10310.
* Thiosulfate => Sulfite. Thiosulfate + Cyanide ion <=> Sulfite + Thiocyanate (R01931, EC 2.8.1.1). Catalysed by thiosulfate/3-mercaptopyruvate sulfurtransferase: sseA (ETR14_04030).
* L-Homoserine => O-Succinyl-L-homoserine. Succinyl-CoA + L-Homoserine <=> CoA + O-Succinyl-L-homoserine (R01777, EC 2.3.1.46). Catalysed by homoserine O-acetyltransferase/O-succinyltransferase: ETR14_10305, ETR14_23785.
* Alkanesulfonate => Sulfite. Alkanesulfonate + Reduced FMN + Oxygen <=> Aldehyde + FMN + Sulfite + H2O (R07210, EC 1.14.14.5). Catalysed by alkanesulfonate monooxygenase: ETR14_05550, ETR14_05555.
* Dimethyl sulfone => Methanesulfonic acid. Dimethyl sulfone + 2 Reduced FMN + 2 Oxygen <=> Methanesulfonic acid + Formaldehyde + 2 FMN + 2 H2O (R10203, EC 1.14.14.35). Catalysed by dimethylsulfone monooxygenase: ETR14_16190.
* Methanesulfonic acid => Sulfite. Methanesulfonic acid + Reduced FMN + Oxygen <=> FMN + Sulfite + H2O + Formaldehyde (R10206, EC 1.14.14.34, 1.14.14.5). Catalysed by alkanesulfonate monooxygenase: ETR14_05550, ETR14_05555.

Other genes on the map:
* ETR14_17225: ATP-binding cassette domain-containing protein [K02045; EC 7.3.2.3]
* cysT (ETR14_17215): sulfate/thiosulfate transport system permease protein [K02046]
* cysW (ETR14_17220): sulfate/thiosulfate transport system permease protein [K02047]
* ETR14_05540: ABC transporter ATP-binding protein [K15555; EC 7.6.2.14]
* ETR14_17260: sulfate ABC transporter substrate-binding protein [K23163]

This pathway is Sulfur metabolism - Sphingosinicella sp. BN140058.
KEGG pathway sphs00920
Class: Metabolism > Energy metabolism

Modules complete in this genome:
* Cysteine biosynthesis, serine => cysteine (M00021)
* Assimilatory sulfate reduction, sulfate => H2S (M00176)
